A KEGG organism pathway
Organism: Microbacterium rhizosphaerae (Prokaryotes > Bacteria > Actinomycetota > Microbacterium)
Derived from the reference map by orthology, which does not show that the pathway is active here.

## Reactions
* L-Aspartate => 4-Phospho-L-aspartate. ATP + L-Aspartate <=> ADP + 4-Phospho-L-aspartate (R00480, EC 2.7.2.4). Catalysed by aspartate kinase: SM116_14205.
* Sulfate => Adenylyl sulfate. ATP + Sulfate <=> Diphosphate + Adenylyl sulfate (R00529, EC 2.7.7.4). Catalysed by sulfate adenylyltransferase subunit 1: SM116_02185; sulfate adenylyltransferase subunit 2: cysD (SM116_02190).
* Pyruvate + L-Aspartate 4-semialdehyde => (2S,4S)-4-Hydroxy-2,3,4,5-tetrahydrodipicolinate. L-Aspartate 4-semialdehyde + Pyruvate <=> (2S,4S)-4-Hydroxy-2,3,4,5-tetrahydrodipicolinate + H2O (R10147, EC 4.3.3.7). Catalysed by 4-hydroxy-tetrahydrodipicolinate synthase: dapA (SM116_06950).
* (2S,4S)-4-Hydroxy-2,3,4,5-tetrahydrodipicolinate => 2,3,4,5-Tetrahydrodipicolinate. 2,3,4,5-Tetrahydrodipicolinate + NAD+ + H2O <=> (2S,4S)-4-Hydroxy-2,3,4,5-tetrahydrodipicolinate + NADH + H+ (R04198, EC 1.17.1.8). Catalysed by 4-hydroxy-tetrahydrodipicolinate reductase: dapB (SM116_13390).
* (2S,4S)-4-Hydroxy-2,3,4,5-tetrahydrodipicolinate => 2,3,4,5-Tetrahydrodipicolinate. 2,3,4,5-Tetrahydrodipicolinate + NADP+ + H2O <=> (2S,4S)-4-Hydroxy-2,3,4,5-tetrahydrodipicolinate + NADPH + H+ (R04199, EC 1.17.1.8). Catalysed by 4-hydroxy-tetrahydrodipicolinate reductase: dapB.

## Other genes on the map
* SM116_14200: aspartate-semialdehyde dehydrogenase [K00133; EC 1.2.1.11]

The pathway described above: Monobactam biosynthesis - Microbacterium rhizosphaerae
KEGG pathway mrg00261
Class: Metabolism > Biosynthesis of other secondary metabolites
